A KEGG organism pathway
Organism: Gorilla gorilla gorilla (western lowland gorilla) (Eukaryotes > Animals > Mammals > Primates)
The steps and any description are KEGG's general ones. This genome's genes are matched to them by orthology.

## Interactions and regulation (reference wiring, genes placed by orthology)
Key: -> activation, -| inhibition, => induced expression, =| repressed expression, --- binding, -+- dissociation, ..> indirect effect, -/- lost interaction, ... state change.
LAMA2/LAMA1 --- DAG1
DAG1 --- DAG1
ITGB1 group (ITGB1, ITGB3, ITGB4, ITGB5, ITGB6, ITGB7, ITGB8) --- ACTG1/ACTB
SSPN --- the complex of SGCD + SGCG/SGCZ + SGCB + SGCA/SGCE
DTNA --- the complex of SNTA1/SNTB2/SNTB1 + NOS1
CAV3 --- NOS1
TNNC1 --- TNNI3; TNNT2
TNNT2 --- TNNI3; TPM1 group (TPM1, TPM2, TPM3, TPM4, 109025964 [TPM3], 115934058 [TPM4])
TNNI3 --- ACTC1
ACTC1 --- TPM1 group; 101138909 [MYH6_7]/101143194 [MYH6_7]
101138909 [MYH6_7]/101143194 [MYH6_7] --- MYL3; MYL2
MYBPC3 --- 101138909 [MYH6_7]/101143194 [MYH6_7]

## Genes
ITGA1 (101128466): integrin alpha-1 [K06480]
ITGA2 (101127372): integrin alpha-2 isoform X1 [K06481]
ITGA2B (101136113): integrin alpha-IIb [K06476]
ITGA3 (101147579): integrin alpha-3 isoform X1 [K06482]
ITGA4 (101139877): integrin alpha-4 isoform X2 [K06483]
ITGA5 (101134285): integrin alpha-5 [K06484]
ITGA6 (101146479): integrin alpha-6 isoform X3 [K06485]
ITGA7 (101154143): integrin alpha-7 isoform X3 [K06583]
ITGA8 (101134255): integrin alpha-8 [K06584]
ITGA9 (101138424): integrin alpha-9 [K06585]
ITGA10 (101134042): integrin alpha-10 [K06586]
ITGA11 (101143568): integrin alpha-11 [K06587]
ITGAV (101148851): integrin alpha-V [K06487]
ITGB1 (101142683): integrin beta-1 [K05719]
ITGB3 (101149719): integrin beta-3 [K06493]
ITGB4 (101141382): integrin beta-4 isoform X1 [K06525]
ITGB5 (101127698): integrin beta-5 [K06588]
ITGB6 (101135367): integrin beta-6 isoform X1 [K06589]
ITGB7 (101145271): integrin beta-7 isoform X1 [K06590]
ITGB8 (101147846): integrin beta-8 [K06591]
SSPN (101148381): sarcospan isoform X1 [K22194]
SGCA (101151532): alpha-sarcoglycan [K12565]
SGCB (101147441): beta-sarcoglycan isoform X2 [K12566]
SGCG (101135258): gamma-sarcoglycan [K12564]
SGCD (101126170): delta-sarcoglycan isoform X1 [K12563]
SGCE (101143748): epsilon-sarcoglycan isoform X7 [K27061]
SGCZ (101138111): zeta-sarcoglycan isoform X1 [K27062]
LAMA2 (101141143): laminin subunit alpha-2 isoform X1 [K05637]
LAMA1 (101143230): laminin subunit alpha-1 [K05637]
DAG1 (101138300): dystroglycan 1 [K06265]
CAV3 (101128051): caveolin-3 [K12959]
NOS1 (101147071): nitric oxide synthase, brain [K13240; EC 1.14.13.39]
SNTA1 (101135197): alpha-1-syntrophin isoform X1 [K24063]
SNTB2 (101148416): beta-2-syntrophin [K24064]
SNTB1 (101141662): beta-1-syntrophin isoform X1 [K24064]
DTNA (101133878): dystrobrevin alpha isoform X1 [K26998]
DES (101144047): desmin [K07610]
ACTG1 (101125802): actin, cytoplasmic 2 [K05692]
ACTB (101127752): actin [K05692]
TTN (101126591): titin [K12567; EC 2.7.11.1]
TNNT2 (101151369): troponin T, cardiac muscle isoform X5 [K12045]
TNNC1 (101126723): troponin C, slow skeletal and cardiac muscles [K05865]
TNNI3 (101137001): troponin I, cardiac muscle [K12044]
ACTC1 (101150071): actin, alpha cardiac muscle 1 [K12314]
TPM1 (101134313): tropomyosin alpha-1 chain isoform X11 [K10373]
TPM2 (109024829): tropomyosin beta chain isoform X1 [K10374]
TPM3 (101150029): tropomyosin alpha-3 chain isoform X11 [K09290]
109025964: tropomyosin alpha-3 chain-like [K09290]
TPM4 (101129425): tropomyosin alpha-4 chain isoform X5 [K10375]
115934058: tropomyosin alpha-4 chain-like [K10375]
MYBPC3 (101135116): myosin-binding protein C, cardiac-type isoform X1 [K12568]
MYL3 (101130342): myosin light chain 3 isoform X1 [K12749]
MYL2 (101146701): myosin regulatory light chain 2, ventricular/cardiac muscle isoform [K10351]
101138909: myosin-6 [K17751]
101143194: myosin-7 [K17751]
EMD (101136890): emerin [K12569]
LMNA (101139250): lamin [K12641]
CACNA1C (101134060): voltage-dependent L-type calcium channel subunit alpha-1C isoform X1 [K04850]
CACNA1D (101140987): voltage-dependent L-type calcium channel subunit alpha-1D [K04851]
CACNA1F (101131714): voltage-dependent L-type calcium channel subunit alpha-1F isoform X1 [K04853]
CACNA1S (101150507): voltage-dependent L-type calcium channel subunit alpha-1S [K04857]
CACNB1 (109025142): voltage-dependent L-type calcium channel subunit beta-1 isoform X1 [K04862]
CACNB2 (101142555): voltage-dependent L-type calcium channel subunit beta-2 isoform X2 [K04863]
CACNB3 (101141345): voltage-dependent L-type calcium channel subunit beta-3 isoform X1 [K04864]
CACNB4 (101137663): voltage-dependent L-type calcium channel subunit beta-4 isoform X4 [K04865]
CACNA2D1 (101128490): voltage-dependent calcium channel subunit alpha-2/delta-1 isoform X1 [K04858]
CACNA2D3 (101147075): voltage-dependent calcium channel subunit alpha-2/delta-3 isoform X1 [K04860]
CACNA2D4 (101153550): voltage-dependent calcium channel subunit alpha-2/delta-4 [K04861]
CACNG1 (101125914): voltage-dependent calcium channel gamma-1 subunit [K04866]
CACNG2 (101134952): voltage-dependent calcium channel gamma-2 subunit [K04867]
CACNG3 (101145059): voltage-dependent calcium channel gamma-3 subunit isoform X1 [K04868]
CACNG4 (109023084): voltage-dependent calcium channel gamma-4 subunit [K04869]
CACNG5 (101125554): voltage-dependent calcium channel gamma-5 subunit isoform X2 [K04870]
CACNG6 (101143008): voltage-dependent calcium channel gamma-6 subunit isoform X1 [K04871]
CACNG7 (101142652): voltage-dependent calcium channel gamma-7 subunit isoform X4 [K04872]
CACNG8 (101144712): voltage-dependent calcium channel gamma-8 subunit [K04873]
RYR2 (101152456): ryanodine receptor 2 isoform X1 [K04962]
ATP2A2 (101140334): sarcoplasmic/endoplasmic reticulum calcium ATPase 2 isoform X2 [K05853; EC 7.2.2.10]
115932652: LOW QUALITY PROTEIN: sarcoplasmic/endoplasmic reticulum calcium ATPase 3-like [K05853; EC 7.2.2.10]
ATP2A1 (101141624): sarcoplasmic/endoplasmic reticulum calcium ATPase 1 [K05853; EC 7.2.2.10]
ATP2A3 (101124707): sarcoplasmic/endoplasmic reticulum calcium ATPase 3 isoform X1 [K05853; EC 7.2.2.10]
PRKAA2 (101137882): 5'-AMP-activated protein kinase catalytic subunit alpha-2 [K07198; EC 2.7.11.31]
PRKAA1 (101152987): 5'-AMP-activated protein kinase catalytic subunit alpha-1 isoform X2 [K07198; EC 2.7.11.31]
PRKAB1 (101126241): 5'-AMP-activated protein kinase subunit beta-1 [K07199]
PRKAB2 (101151966): 5'-AMP-activated protein kinase subunit beta-2 [K07199]
PRKAG3 (101132134): 5'-AMP-activated protein kinase subunit gamma-3 [K07200]
PRKAG1 (101143913): 5'-AMP-activated protein kinase subunit gamma-1 isoform X2 [K07200]
PRKAG2 (101130530): 5'-AMP-activated protein kinase subunit gamma-2 isoform X1 [K07200]
101145787: angiotensin-converting enzyme isoform X2 [K01283; EC 3.4.15.1]
101139668: LOW QUALITY PROTEIN: angiotensin-converting enzyme-like protein Ace3 [K01283; EC 3.4.15.1]
IGF1 (101154397): insulin-like growth factor I isoform X4 [K05459]
TGFB1 (101124474): transforming growth factor beta-1 proprotein isoform X2 [K13375]
TGFB2 (101125504): transforming growth factor beta-2 proprotein isoform X2 [K13376]
TGFB3 (101133741): transforming growth factor beta-3 proprotein [K13377]
IL6 (101151687): interleukin-6 isoform X1 [K05405]
EDN1 (101142752): endothelin-1 [K16366]
AGT (101141078): angiotensinogen precursor [K09821]
SLC8A1 (101140086): sodium/calcium exchanger 1 isoform X2 [K05849]
SLC8A3 (101148991): sodium/calcium exchanger 3 isoform X1 [K05849]
SLC8A2 (101133167): sodium/calcium exchanger 2 [K05849]

## Compounds on the reference map, across all species
ATP; Calcium cation; Sodium cation

Name of this pathway: Hypertrophic cardiomyopathy - Gorilla gorilla gorilla (western lowland gorilla)
KEGG pathway ggo05410
Class: Human Diseases > Cardiovascular disease

Hypertrophic cardiomyopathy (HCM) is a primary myocardial disorder with an autosomal dominant pattern of inheritance that is characterized by hypertrophy of the left ventricles with histological features of myocyte hypertrophy, myfibrillar disarray, and interstitial fibrosis. HCM is one of the most common inherited cardiac disorders, with a prevalence in young adults of 1 in 500. Hundreds of mutations in the genes that encode protein constituents of the sarcomere have been identified in HCM. These mutations increase the Ca2+ sensitivity of cardiac myofilaments. Increased myofilament Ca2+ sensitivity is expected to increase the ATP utilization by actomyosin at submaximal Ca2+ concentrations, which might cause an imbalance in energy supply and demand in the heart under severe stress. The inefficient use of ATP suggests that an inability to maintain normal ATP levels could be the central abnormality. This theory might be supported by the discovery of the role of a mutant PRKAG2 gene in HCM, which in active form acts as a central sensing mechanism protecting cells from depletion of ATP supplies. The increase in the myfilament Ca2+ sensitivity well account for the diastolic dysfunction of model animals as well as human patients of HCM. It has been widely proposed that left ventricular hypertrophy is not a primary manifestation but develops as compensatory response to sarcomere dysfunction.

## Related pathways
Cardiac muscle contraction; TGF-beta signaling pathway; ECM-receptor interaction; Renin-angiotensin system; JAK-STAT signaling pathway
